Clusters of the STRING functional association network
Organism: Nitrososphaera viennensis EN76

Mixed, incl. YHS domain, and Heavy-metal-associated domain: AIC14629.1, AIC14630.1, AIC15526.1, AIC15527.1, AIC15528.1, AIC16172.1
P-type ATPase, subfamily IB, and Transmembrane helix: AIC15054.1, AIC15055.1, copA1, AIC15524.1, copA2
Cation efflux family, and Transmembrane helix: czcD, AIC16566.1, AIC16567.1, AIC16568.1, AIC16569.1
Mixed, incl. Cell membrane, and Thioredoxin-like fold: AIC15292.1, AIC15293.1, AIC15294.1, AIC15295.1, crcB, AIC15298.1, AIC15299.1, AIC15300.1, AIC15301.1, AIC15302.1, AIC15303.1, NVIE_1087
Mixed, incl. Sulfite exporter TauE/SafE, and Cation/H+ exchanger: AIC15292.1, AIC15293.1, AIC15294.1, AIC15295.1, NVIE_1087
Structural constituent of ribosome: rps15p, rps14p, rps26e, rps25e, rps17e, rps24e, rps19e, rps6e, rps28e
Mixed, incl. Zinc finger C2H2 superfamily, and Metal ion transmembrane transporter activity: AIC14370.1, AIC14371.1, AIC14372.1, AIC14373.1, AIC17094.1, AIC17095.1
Mixed, incl. Methyltransferase domain, and Nucleus: AIC17292.1, AIC17293.1, AIC17294.1, AIC17295.1, AIC17296.1
Mixed, incl. Dodecin, and Hexosyltransferase activity: AIC16020.1, AIC16021.1, AIC16022.1, AIC16196.1, AIC16197.1, AIC16714.1, AIC16715.1, AIC16716.1, AIC16718.1, AIC16719.1, AIC16720.1, AIC16721.1, AIC16722.1, AIC16723.1
Mixed, incl. Dodecin, and Glucosidase activity: AIC16718.1, AIC16719.1, AIC16720.1, AIC16721.1, AIC16722.1, AIC16723.1
Mixed, incl. Dodecin, and Polyketide cyclase/dehydrase: AIC16020.1, AIC16021.1, AIC16022.1, AIC16196.1, AIC16197.1
Mixed, incl. Alcohol dehydrogenase-like, C-terminal, and KR domain: adh1, AIC14601.1, AIC15069.1, AIC15070.1, AIC15071.1, AIC15072.1, AIC15073.1, lsrF, AIC15808.1, AIC15810.1, AIC15811.1, AIC15812.1, AIC15813.1, adh2, AIC15879.1, AIC15880.1, AIC16156.1, AIC16157.1, AIC16277.1, AIC16279.1, AIC16280.1, AIC16281.1, AIC16282.1, sdr-2, snf7, AIC16287.1, AIC16288.1, AIC16292.1, AIC16594.1, AIC16595.1, AIC16596.1, AIC16597.1, adh3, adh4, AIC16875.1, AIC16876.1, AIC16877.1, adh5, AIC17158.1, AIC17159.1, NVIE_1597
Mixed, incl. Alcohol dehydrogenase-like, C-terminal, and KR domain: adh1, AIC14601.1, AIC15069.1, AIC15070.1, AIC15071.1, AIC15072.1, AIC15073.1, lsrF, AIC15808.1, AIC15810.1, AIC15811.1, AIC15812.1, AIC15813.1, adh2, AIC15879.1, AIC15880.1, AIC16156.1, AIC16157.1, sdr-2, AIC16594.1, AIC16595.1, AIC16596.1, AIC16597.1, adh3, adh4, AIC16875.1, AIC16876.1, AIC16877.1, adh5, AIC17158.1, AIC17159.1, NVIE_1597
Mixed, incl. Alcohol dehydrogenase-like, C-terminal, and Lipoprotein: adh1, AIC14601.1, AIC15069.1, AIC15070.1, AIC15071.1, AIC15072.1, AIC15073.1, lsrF, adh2, AIC15879.1, AIC15880.1, AIC16156.1, AIC16157.1, sdr-2, AIC16594.1, AIC16595.1, AIC16596.1, AIC16597.1, adh3, adh4, AIC16875.1, AIC16876.1, AIC16877.1, adh5, AIC17158.1, AIC17159.1
Mixed, incl. Alcohol dehydrogenase-like, C-terminal, and Lipoprotein: adh1, AIC14601.1, AIC15069.1, AIC15070.1, AIC15071.1, AIC15072.1, AIC15073.1, lsrF, adh2, AIC15879.1, AIC15880.1, AIC16156.1, AIC16157.1, sdr-2, adh4, AIC16875.1, AIC16876.1, AIC16877.1, adh5, AIC17158.1, AIC17159.1
Mixed, incl. Alcohol dehydrogenase-like, C-terminal, and Lipoprotein: adh1, AIC14601.1, AIC15069.1, AIC15070.1, AIC15071.1, AIC15072.1, AIC15073.1, lsrF, AIC16156.1, AIC16157.1, adh4
Mixed, incl. Lipoprotein, and NAD+ binding: AIC15069.1, AIC15070.1, AIC15071.1, AIC15072.1, AIC15073.1, lsrF
Mixed, incl. Naphthalene degradation, and Pyridoxamine 5-phosphate oxidase: adh2, AIC15879.1, AIC15880.1, sdr-2, AIC16875.1, AIC16876.1, AIC16877.1, adh5, AIC17158.1, AIC17159.1
Naphthalene degradation, and Pyridoxamine 5-phosphate oxidase: adh2, sdr-2, adh5, AIC17158.1, AIC17159.1
Mixed, incl. Zinc-binding dehydrogenase: AIC16594.1, AIC16595.1, AIC16596.1, AIC16597.1, adh3
Mostly uncharacterized, incl. KR domain: AIC15808.1, AIC15810.1, AIC15811.1, AIC15812.1, AIC15813.1, NVIE_1597
Mixed, incl. Xylose isomerase-like superfamily: AIC16277.1, AIC16279.1, AIC16280.1, AIC16281.1, AIC16282.1
Mixed, incl. Nuclease activity, and TTHA1013/TTHA0281-like: rnhA, AIC14405.1, AIC14468.1, AIC14469.1, AIC14470.1, AIC15163.1, AIC15164.1, AIC15165.1, AIC15166.1, AIC15167.1, AIC15168.1, AIC15169.1, AIC15170.1, AIC15171.1, AIC15172.1, AIC15315.1, AIC15317.1, AIC15319.1, AIC15320.1, rtcB, AIC15764.1, AIC15765.1, AIC16253.1, AIC16382.1, AIC16383.1, AIC16385.1, AIC16386.1, AIC16387.1, AIC16388.1, AIC16390.1, AIC16391.1, AIC16392.1, vapC, NVIE_RS01075, AIC16486.1, AIC16487.1, AIC16488.1, AIC16489.1, AIC16490.1, AIC16491.1, AIC16685.1, AIC16686.1, AIC17260.1, AIC17261.1, AIC17262.1, NVIE_1107, NVIE_2179, NVIE_RS10310, NVIE_2200
Mixed, incl. Nuclease activity, and TTHA1013/TTHA0281-like: rnhA, AIC14405.1, AIC15163.1, AIC15164.1, AIC15165.1, AIC15166.1, AIC15167.1, AIC15168.1, AIC15169.1, AIC15170.1, AIC15171.1, AIC15172.1, AIC16382.1, AIC16383.1, AIC16385.1, AIC16386.1, AIC16387.1, AIC16388.1, vapC, NVIE_RS01075, AIC16486.1, AIC16487.1, AIC16488.1, AIC16489.1, AIC16490.1, AIC16491.1, AIC17260.1, AIC17261.1, AIC17262.1, NVIE_2179, NVIE_RS10310, NVIE_2200
Mostly uncharacterized, incl. DNA helicase activity, and CAP domain: rnhA, AIC14405.1, AIC15163.1, AIC15164.1, AIC15165.1, AIC15166.1, AIC15167.1, AIC15168.1, AIC15169.1, AIC15170.1, AIC15171.1, AIC15172.1, NVIE_RS01075, AIC17260.1, AIC17261.1, AIC17262.1
Mixed, incl. DNA helicase activity, and Protein-containing complex binding: AIC15167.1, AIC15168.1, AIC15169.1, AIC15170.1, AIC15171.1, AIC15172.1
Mixed, incl. CAP domain, and Protein histidine phosphatase activity: rnhA, AIC14405.1, NVIE_RS01075, AIC17260.1, AIC17261.1, AIC17262.1
Mixed, incl. mRNA binding, and TTHA1013/TTHA0281-like: AIC16382.1, AIC16383.1, AIC16385.1, vapC, AIC16486.1, AIC16487.1, AIC16488.1, AIC16489.1, AIC16490.1, AIC16491.1, NVIE_RS10310, NVIE_2200
Mixed, incl. TTHA1013/TTHA0281-like, and MarR-type HTH domain: AIC16486.1, AIC16487.1, AIC16488.1, AIC16490.1, AIC16491.1
Mixed, incl. Pae0151-like, PIN domain, and Response to antibiotic: AIC14468.1, AIC14469.1, AIC14470.1, AIC15315.1, AIC15317.1, AIC15319.1, AIC15320.1, rtcB, AIC15764.1, AIC15765.1, AIC16253.1, AIC16390.1, AIC16391.1, AIC16392.1, AIC16685.1, AIC16686.1, NVIE_1107
Mixed, incl. PDCD5-like, and RNA ligase activity: AIC14468.1, AIC14469.1, AIC14470.1, rtcB, AIC15764.1, AIC15765.1
Mixed, incl. Response to antibiotic, and Cytosol: AIC15315.1, AIC15317.1, AIC15319.1, AIC15320.1, AIC16253.1, NVIE_1107
Mixed, incl. Transcription regulator AsnC/Lrp, ligand binding domain, and Integral component of plasma membrane: AIC14345.1, AIC14346.1, mscL, AIC14376.1, AIC14378.1, AIC14379.1, AIC14380.1, AIC14381.1, AIC14382.1, AIC14721.1, AIC14722.1, AIC14724.1, AIC15445.1, AIC15446.1, AIC15447.1, AIC15448.1, AIC15450.1, AIC15451.1, AIC15688.1, AIC15689.1, AIC15690.1, AIC15691.1, AIC15692.1, AIC15740.1, AIC15741.1, AIC15742.1, AIC15804.1, AIC15805.1, AIC16056.1, AIC16057.1, AIC16058.1, AIC16208.1, AIC16209.1, AIC16210.1, AIC16211.1, AIC16212.1, AIC16985.1, AIC16986.1, kdpC, kdpB, kdpA, AIC17271.1, AIC17272.1, AIC17273.1, NVIE_RS12980
Mixed, incl. Transcription regulator AsnC/Lrp, ligand binding domain, and P-type ion transporter activity: AIC14345.1, AIC14346.1, mscL, AIC14721.1, AIC14722.1, AIC14724.1, AIC15445.1, AIC15446.1, AIC15447.1, AIC15448.1, AIC15450.1, AIC15451.1, AIC15740.1, AIC15741.1, AIC15742.1, AIC16208.1, AIC16209.1, AIC16210.1, AIC16211.1, AIC16212.1, AIC16985.1, AIC16986.1, kdpC, kdpB, kdpA, AIC17271.1, AIC17272.1, AIC17273.1, NVIE_RS12980
Mixed, incl. Transcription regulator AsnC/Lrp, ligand binding domain, and HTH domain: AIC14721.1, AIC14722.1, AIC14724.1, AIC15445.1, AIC15446.1, AIC15447.1, AIC15448.1, AIC15450.1, AIC15451.1, AIC16208.1, AIC16209.1, AIC16210.1, AIC16211.1, AIC16212.1, AIC17271.1, AIC17272.1, AIC17273.1
Mixed, incl. Helix_turn_helix ASNC type, and HTH domain: AIC14721.1, AIC14722.1, AIC14724.1, AIC15445.1, AIC15446.1, AIC15447.1, AIC15448.1, AIC15450.1, AIC15451.1, AIC17271.1, AIC17272.1, AIC17273.1
Mixed, incl. HTH domain, and Uncharacterized ACR, COG1993: AIC15445.1, AIC15446.1, AIC15447.1, AIC15448.1, AIC15450.1, AIC15451.1
Mixed, incl. SNARE associated Golgi protein, and Lrp/AsnC ligand binding domain: AIC16208.1, AIC16209.1, AIC16210.1, AIC16211.1, AIC16212.1
Mixed, incl. P-type ion transporter activity, and Lrp/AsnC ligand binding domain: AIC14345.1, AIC14346.1, mscL, AIC15740.1, AIC15741.1, AIC15742.1, AIC16985.1, AIC16986.1, kdpC, kdpB, kdpA, NVIE_RS12980
P-type ion transporter activity, and Lrp/AsnC ligand binding domain: AIC16985.1, AIC16986.1, kdpC, kdpB, kdpA, NVIE_RS12980
